Organism: Homo sapiens

Components:
1. PAX5 (Paired box protein Pax-5, UniProt Q02548)
2. PAX2 (Paired box protein Pax-2, UniProt Q02962)
3. PAX8 (Paired box protein Pax-8, UniProt Q06710)

hu.MAP: huMAP3_02501.1
Evidence: machine learning method evidence used in automatic assertion (ECO:0008004)

Complex: Predicted complex PAX2-PAX5-PAX8
Complex Portal accession: CPX-19794